Transport, Outer Membrane in Tolypothrix bouteillei VB521301
Subsystem of EMBL GEMs Tolypothrix bouteillei VB521301, a genome-scale metabolic model of Tolypothrix bouteillei VB521301. It holds 19 reactions and 5 genes.
The model file names no subsystems; reactions are grouped by the subsystem or pathway that their identifiers have in BiGG, VMH, KEGG or MetaCyc, so a group may be only a fragment of its pathway.

1. Ketogluconate transport via diffusion  extracellular to periplasm
   2-Dehydro-D-gluconate [extracellular space] <-> 2-Dehydro-D-gluconate [periplasm]

2. 3-methylbutanoic acid transport via diffusion (extracellular to periplasm)
   3-Methylbutanoic acid [extracellular space] <-> 3-Methylbutanoic acid [periplasm]
   Genes: WP_050046221.1

3. 3OXOADPt LPAREN ex RPAREN
   3-Oxoadipate [extracellular space] <-> 3-Oxoadipate [periplasm]

4. 4-Hydroxybenzoate transport (extracellular)
   4-Hydroxybenzoate [extracellular space] <-> 4-Hydroxybenzoate [periplasm]
   Genes: WP_050046221.1

5. Arsenate transporter (extracellular to periplasm)
   Arsenate [extracellular space] <-> Arsenate [periplasm]
   Genes: WP_050046221.1

6. Butanol transport via diffusion (extracellular to periplasm)
   Butanol [extracellular space] <-> Butanol [periplasm]
   Genes: WP_050046221.1

7. Catechol transport via diffusion  extracellular to periplasm
   Catechol [extracellular space] <-> Catechol [periplasm]

8. Fatty acid (dodecanoate) transport via facilitated irreversible diffusion (extracellular to periplasm)
   Dodecanoate (n-C12:0) [extracellular space] -> Dodecanoate (n-C12:0) [periplasm]

9. Guanine transport via diffusion (extracellular to periplasm)
   Guanine [extracellular space] <-> Guanine [periplasm]
   Genes: WP_050046221.1

10. Bicarbonate transport via diffusion (extracellular to periplasm)
   Bicarbonate [extracellular space] <-> Bicarbonate [periplasm]

11. 4-hydroxyphenylacetate transport via diffusion (extracellular to periplasm)
   4-Hydroxyphenylacetate [extracellular space] <-> 4-Hydroxyphenylacetate [periplasm]
   Genes: WP_038082641.1

12. Isobutyrate transport via diffusion (extracellular to periplasm)
   Isobutyrate [extracellular space] <-> Isobutyrate [periplasm]
   Genes: WP_050046221.1

13. KDO(2)-lipid IV A transport via vector (periplasm to extracellular)
   KDO(2)-lipid IV(A) [periplasm] -> KDO(2)-lipid IV(A) [extracellular space]

14. Oxalate:Formate antiporter (extracellular to periplasm)
   Oxalate [extracellular space] <-> Oxalate [periplasm]
   Genes: WP_050046221.1

15. Toluene  outer membrane porin transport
   Toluene [extracellular space] <-> Toluene [periplasm]
   Genes: WP_050046221.1

16. Novobiocin transport via diffusion (extracellular to periplasm)
   Novobiocin [extracellular space] <-> Novobiocin [periplasm]
   Genes: none (spontaneous)

17. Novobiocin transport via TolC system
   H+ [periplasm] + Novobiocin [periplasm] -> H+ [cytosol] + Novobiocin [extracellular space]
   Genes: WP_038081054.1 and WP_038087404.1 and WP_050045742.1

18. Rifampin transport via diffusion (extracellular to periplasm)
   Rifampin [extracellular space] <-> Rifampin [periplasm]
   Genes: none (spontaneous)

19. Rifampin transport via TolC system
   H+ [periplasm] + Rifampin [periplasm] -> H+ [cytosol] + Rifampin [extracellular space]
   Genes: WP_038081054.1 and WP_038087404.1 and WP_050045742.1